# RNA processing > organelle machinery > pre-mRNA splicing > plastidial RNA splicing > group-II intron splicing > cPTH splicing factor

Organism: Actinidia chinensis
Source: MapMan bin assignment (PLAZA 5.0)

Genes assigned to this bin (1):
- Actinidia18938

Identifier: 16.11.4.1.1.10
Parent bin: RNA processing > organelle machinery > pre-mRNA splicing > plastidial RNA splicing > group-II intron splicing
